A KEGG organism pathway
Organism: Candidatus Ponderosibacter sp. Uisw_141_02 (Prokaryotes > Bacteria > Alphaproteobacteria > Ponderosibacter)
Derived from the reference map by orthology, which does not show that the pathway is active here.
Only part of this genome's gene assignments is listed here.

[Reaction sequence 1 (genes listed for only part of it)]
1. L-Glutamate => L-Glutamyl 5-phosphate. ATP + L-Glutamate <=> ADP + L-Glutamyl 5-phosphate (R00239, EC 2.7.2.11). Catalysed by glutamate 5-kinase: proB (ABXT40_10900).
2. L-Glutamyl 5-phosphate => L-Glutamate 5-semialdehyde. Reaction R03313.
3. L-Glutamate 5-semialdehyde <=> (S)-1-Pyrroline-5-carboxylate. L-Glutamate 5-semialdehyde <=> (S)-1-Pyrroline-5-carboxylate + H2O (R03314). Non-enzymatic.
4. (S)-1-Pyrroline-5-carboxylate <=> L-Proline. L-Proline + NADP+ <=> (S)-1-Pyrroline-5-carboxylate + NADPH + H+ (R01251, EC 1.5.1.2). Catalysed by pyrroline-5-carboxylate reductase: proC (ABXT40_02560).

[Further reactions]
- (S)-1-Pyrroline-5-carboxylate <=> L-Proline. L-Proline + NAD+ <=> (S)-1-Pyrroline-5-carboxylate + NADH + H+ (R01248, EC 1.5.1.2). Catalysed by pyrroline-5-carboxylate reductase: proC.
- 4-Guanidinobutanamide => 4-Guanidinobutanoate. 4-Guanidinobutanamide + H2O <=> 4-Guanidinobutanoate + Ammonia (R03180, EC 3.5.1.4). Catalysed by amidase: ABXT40_09430.
- L-1-Pyrroline-3-hydroxy-5-carboxylate => Hydroxyproline. Hydroxyproline + NAD+ <=> L-1-Pyrroline-3-hydroxy-5-carboxylate + NADH + H+ (R03291, EC 1.5.1.2). Catalysed by pyrroline-5-carboxylate reductase: proC.
- L-1-Pyrroline-3-hydroxy-5-carboxylate => Hydroxyproline. Hydroxyproline + NADP+ <=> L-1-Pyrroline-3-hydroxy-5-carboxylate + NADPH + H+ (R03293, EC 1.5.1.2). Catalysed by pyrroline-5-carboxylate reductase: proC.
- Peptide => L-Proline. Peptide + H2O <=> L-Proline + Peptide (R00135, EC 3.4.11.5). Catalysed by proline iminopeptidase: pip (ABXT40_08680).

Name of this pathway: Arginine and proline metabolism - Candidatus Ponderosibacter sp. Uisw_141_02
KEGG pathway pond00330
Class: Metabolism > Amino acid metabolism
